A KEGG organism pathway
Organism: Arenibacter algicola (Prokaryotes > Bacteria > Bacteroidota > Arenibacter)
Projected from a reference pathway through KEGG orthologs, so not all of it need apply to this organism.

[Reaction sequence 1]
1. Starch => D-Glucose 1-phosphate. Starch + Orthophosphate <=> Amylose + D-Glucose 1-phosphate (R02111, EC 2.4.1.1). Catalysed by glycogen phosphorylase: AREALGSMS7_02349, AREALGSMS7_03542.
2. D-Glucose 1-phosphate <=> D-Glucose 6-phosphate (R08639, EC 5.4.2.2). Catalysed by phosphoglucomutase: pgcA (AREALGSMS7_03922).

[Further reactions]
ADP-glucose => Amylose. ADP-glucose + Amylose <=> ADP + Amylose (R02421, EC 2.4.1.21). Catalysed by starch synthase: AREALGSMS7_00291, AREALGSMS7_00960.
Amylose <=> Starch (R02110, EC 2.4.1.18). Catalysed by 1,4-alpha-glucan branching enzyme: glgB (AREALGSMS7_02820).
D-Glucose 1-phosphate => CDP-glucose. CTP + D-Glucose 1-phosphate <=> Diphosphate + CDP-glucose (R00956, EC 2.7.7.33). Catalysed by glucose-1-phosphate cytidylyltransferase: rfbF (AREALGSMS7_03237).
D-Glucose => D-Glucose 6-phosphate. ATP + D-Glucose <=> ADP + D-Glucose 6-phosphate (R00299, EC 2.7.1.2). Catalysed by glucokinase: glk (AREALGSMS7_03564); glucokinase: glcK (AREALGSMS7_01744).
beta-D-Glucose 1-phosphate <=> D-Glucose 6-phosphate (R11310, EC 5.4.2.6). Catalysed by beta-phosphoglucomutase: yvdM (AREALGSMS7_00778).
D-Glucose 6-phosphate <=> D-Fructose 6-phosphate (R00771, EC 5.3.1.9). Catalysed by glucose-6-phosphate isomerase: pgi (AREALGSMS7_00984).
UDP-glucose + D-Glucose 6-phosphate => alpha,alpha'-Trehalose 6-phosphate. UDP-glucose + alpha-D-Glucose 6-phosphate <=> UDP + alpha,alpha'-Trehalose 6-phosphate (R02737, EC 2.4.1.15). Catalysed by trehalose 6-phosphate synthase/phosphatase: otsA (AREALGSMS7_04228).
alpha,alpha'-Trehalose 6-phosphate => alpha,alpha-Trehalose. alpha,alpha'-Trehalose 6-phosphate + H2O <=> alpha,alpha-Trehalose + Orthophosphate (R02778, EC 3.1.3.12). Catalysed by trehalose 6-phosphate synthase/phosphatase: otsA.
Cellobiose => D-Glucose. Cellobiose + H2O <=> 2 D-Glucose (R00306, EC 3.2.1.21). Catalysed by beta-glucosidase: bglB (AREALGSMS7_01333), AREALGSMS7_02550; beta-glucosidase: AREALGSMS7_01899.
Cellulose => Cellodextrin. Cellulose + H2O <=> Cellulose + Cellodextrin (R11307, EC 3.2.1.4). Catalysed by endoglucanase: celD (AREALGSMS7_01748).
Cellodextrin => Cellobiose + D-Glucose. Cellodextrin + (n-2) H2O <=> (n-2) D-Glucose + Cellobiose (R02887, EC 3.2.1.21). Catalysed by beta-glucosidase: bglB, AREALGSMS7_02550; beta-glucosidase: AREALGSMS7_01899.
Cellodextrin <=> Cellobiose (R11308, EC 3.2.1.4). Catalysed by endoglucanase: celD.
Starch <=> Dextrin + Maltose (R02112, EC 3.2.1.1). Catalysed by alpha-amylase: malS (AREALGSMS7_04723).
Maltose => D-Glucose. Maltose + H2O <=> 2 D-Glucose (R00028, EC 3.2.1.20). Catalysed by alpha-glucosidase: AREALGSMS7_00140, AREALGSMS7_02821.
Maltose => D-Glucose + beta-D-Glucose 1-phosphate. Maltose + Orthophosphate <=> D-Glucose + beta-D-Glucose 1-phosphate (R01555, EC 2.4.1.8). Catalysed by maltose phosphorylase: malP (AREALGSMS7_00779).
Maltose 6'-phosphate => Maltose. Maltose 6'-phosphate + H2O <=> Maltose + Orthophosphate (R10486, EC 3.1.3.90). Catalysed by maltose 6'-phosphate phosphatase: AREALGSMS7_03731.
Maltodextrin => Maltose. Maltodextrin + H2O <=> Maltose (R11262, EC 3.2.1.1). Catalysed by alpha-amylase: malS.
Sucrose => D-Glucose + D-Fructose. Sucrose + H2O <=> D-Fructose + D-Glucose (R00801, EC 3.2.1.20). Catalysed by alpha-glucosidase: AREALGSMS7_00140, AREALGSMS7_02821.
D-Fructose => D-Fructose 6-phosphate. ATP + D-Fructose <=> ADP + D-Fructose 6-phosphate (R00760, EC 2.7.1.4). Catalysed by fructokinase: scrK (AREALGSMS7_01039), AREALGSMS7_03015, AREALGSMS7_03113.
beta-D-Glucoside => D-Glucose. beta-D-Glucoside + H2O <=> D-Glucose + ROH (R03527, EC 3.2.1.21). Catalysed by beta-glucosidase: bglB, AREALGSMS7_02550; beta-glucosidase: AREALGSMS7_01899.

This pathway is Starch and sucrose metabolism - Arenibacter algicola.
KEGG pathway aalg00500
Class: Metabolism > Carbohydrate metabolism
